One subsystem of Gut microbiome atlas model msp_1568, a genome-scale metabolic model of unclassified Prevotella (metagenomic species pangenome msp_1568): 18 reactions.
The model file names no subsystems; reactions are grouped by the subsystem or pathway that their identifiers have in BiGG, VMH, KEGG or MetaCyc, so a group may be only a fragment of its pathway.

1. L-Tyrosine:tRNA(Tyr) ligase (AMP-forming), EC 6.1.1.1
   ATP + H+ + L-Tyrosine + tRNA(Tyr) -> PPi + AMP + L-Tyrosyl-tRNA(Tyr)  (cytosol)

2. L-Alanine:tRNA(Ala) ligase (AMP-forming), EC 6.1.1.7
   ATP + L-Alanine + H+ + tRNA(Ala) -> PPi + AMP + L-Alanyl-tRNA  (cytosol)

3. L-Arginine:tRNA(Arg) ligase (AMP-forming), EC 6.1.1.19
   ATP + L-Arginine + H+ + tRNA(Arg) -> PPi + AMP + L-Arginyl-tRNA  (cytosol)

4. L-Asparagine:tRNA(Asn) ligase (AMP-forming), EC 6.1.1.22
   ATP + H+ + L-Asparagine + tRNA(Asn) -> PPi + AMP + Asn-tRNA(Asn)  (cytosol)

5. L-Cysteine:tRNA(Cys) ligase (AMP-forming), EC 6.1.1.16
   ATP + H+ + L-Cysteine + tRNA(Cys) -> PPi + AMP + L-Cysteinyl-tRNA(Cys)  (cytosol)

6. L-Glutamine:tRNA(Gln) ligase (AMP-forming), EC 6.1.1.18
   ATP + L-Glutamine + H+ + tRNA(Gln) -> PPi + AMP + Gln-tRNA(Gln)  (cytosol)

7. Glycine:tRNA(Gly) ligase (AMP-forming), EC 6.1.1.14
   ATP + Glycine + H+ + tRNA(Gly) -> PPi + AMP + Glycyl-tRNA(Gly)  (cytosol)

8. L-Histidine:tRNA(His) ligase (AMP-forming), EC 6.1.1.21
   ATP + H+ + L-Histidine + tRNA(His) -> PPi + AMP + L-Histidyl-tRNA(His)  (cytosol)

9. L-Isoleucine:tRNA(Ile) ligase (AMP-forming), EC 6.1.1.5
   ATP + H+ + L-Isoleucine + tRNA(Ile) -> PPi + AMP + L-Isoleucyl-tRNA(Ile)  (cytosol)

10. L-Leucine:tRNA(Leu) ligase (AMP-forming), EC 6.1.1.4
   ATP + H+ + L-Leucine + tRNA(Leu) -> PPi + AMP + L-Leucyl-tRNA  (cytosol)

11. L-Methionine:tRNAMet ligase (AMP-forming), EC 6.1.1.10
   ATP + L-Methionine + H+ + tRNA(Met) -> PPi + AMP + L-Methionyl-tRNA  (cytosol)

12. L-Phenylalanine:tRNA(Ala) ligase (AMP-forming), EC 6.1.1.20
   ATP + L-Phenylalanine + H+ + tRNA(Phe) -> PPi + AMP + L-Phenylalanyl-tRNA(Phe)  (cytosol)

13. L-Proline:tRNA(Pro) ligase (AMP-forming), EC 6.1.1.15
   ATP + H+ + L-Proline + tRNA(Pro) -> PPi + AMP + L-Prolyl-tRNA(Pro)  (cytosol)

14. L-Serine:tRNA(Ser) ligase (AMP-forming), EC 6.1.1.11
   ATP + L-Serine + tRNA(Ser) -> PPi + AMP + L-Seryl-tRNA(Ser)  (cytosol)

15. L-Threonine:tRNA(Thr) ligase (AMP-forming), EC 6.1.1.3
   ATP + L-Threonine + tRNA(Thr) -> PPi + AMP + L-Threonyl-tRNA(Thr)  (cytosol)

16. L-Tryptophan -tRNA(Trp) ligase (AMP-forming), EC 6.1.1.2
   ATP + L-Tryptophan + H+ + tRNA(Trp) -> PPi + AMP + L-Tryptophanyl-tRNA(Trp)  (cytosol)

17. L-Valine:tRNAVal ligase (AMP-forming), EC 6.1.1.9
   ATP + H+ + L-Valine + tRNA(Val) -> PPi + AMP + L-Valyl-tRNA(Val)  (cytosol)

18. L-Aspartate:tRNA(Asp) ligase (AMP-forming), EC 6.1.1.12, 6.1.1.23
   ATP + L-Aspartate + H+ + tRNA(Asp) -> PPi + AMP + L-Aspartyl-tRNA(Asp)  (cytosol)

Subsystem: Aminoacyl-tRNA biosynthesis